A KEGG organism pathway
Organism: Biomphalaria glabrata (bloodfluke planorb) (Eukaryotes > Animals > other Protostomes > Mollusks)
Derived from the reference map by orthology, which does not show that the pathway is active here.
Only part of this genome's gene assignments is listed here.

## Reactions
- OPC8-CoA => trans-2-Enoyl-OPC8-CoA. OPC8-CoA + FAD <=> trans-2-Enoyl-OPC8-CoA + FADH2 (R07888, EC 1.3.3.6). Catalysed by acyl-CoA oxidase: 106054747, 106068083.
- 3-Oxo-OPC8-CoA => OPC6-CoA. OPC6-CoA + Acetyl-CoA <=> CoA + 3-Oxo-OPC8-CoA (R07891, EC 2.3.1.16). Catalysed by acetyl-CoA acyltransferase 1: 106068479.
- OPC6-CoA => trans-2-Enoyl-OPC6-CoA. OPC6-CoA + FAD <=> trans-2-Enoyl-OPC6-CoA + FADH2 (R07892, EC 1.3.3.6). Catalysed by acyl-CoA oxidase: 106054747, 106068083.
- 3-Oxo-OPC6-CoA => OPC4-CoA. OPC4-CoA + Acetyl-CoA <=> CoA + 3-Oxo-OPC6-CoA (R07895, EC 2.3.1.16). Catalysed by acetyl-CoA acyltransferase 1: 106068479.
- OPC4-CoA => trans-2-Enoyl-OPC4-CoA. OPC4-CoA + FAD <=> trans-2-Enoyl-OPC4-CoA + FADH2 (R07896, EC 1.3.3.6). Catalysed by acyl-CoA oxidase: 106054747, 106068083.
- 3-Oxo-OPC4-CoA => (+)-7-Isojasmonic acid CoA. (+)-7-Isojasmonic acid CoA + Acetyl-CoA <=> CoA + 3-Oxo-OPC4-CoA (R07899, EC 2.3.1.16). Catalysed by acetyl-CoA acyltransferase 1: 106068479.
- Phosphatidylcholine => (9Z,12Z,15Z)-Octadecatrienoic acid. Phosphatidylcholine + H2O <=> 1-Acyl-sn-glycero-3-phosphocholine + (9Z,12Z,15Z)-Octadecatrienoic acid (R07859, EC 3.1.1.4). Catalysed by secretory phospholipase A2: 106050321, 106050350, 106051096, 106055097, 106057940, 106072631, 106074259, 106076932, 106077759; cytosolic phospholipase A2: 106074668; calcium-independent phospholipase A2: 106073292; HRAS-like suppressor 3: 106052945, 106068629.
- Phosphatidylcholine => (9Z,12Z,15Z)-Octadecatrienoic acid. Phosphatidylcholine + H2O <=> 2-Acyl-sn-glycero-3-phosphocholine + (9Z,12Z,15Z)-Octadecatrienoic acid (R07860, EC 3.1.1.32). Catalysed by HRAS-like suppressor 3: 106052945, 106068629.

The pathway described above: alpha-Linolenic acid metabolism - Biomphalaria glabrata (bloodfluke planorb)
KEGG pathway bgt00592
Class: Metabolism > Lipid metabolism
